Organism: Granulicella sibirica. Proteins placed by automatic annotation (unreviewed entries).

Member: mannonate dehydratase (EC 4.2.1.8). Genes: GRAN_0617 (A0A4Q0T285)
  D-mannonate = 2-dehydro-3-deoxy-D-gluconate + H2O [RHEA:20097]
Member: glucuronate isomerase (EC 5.3.1.12). Genes: uxaC (GRAN_4074, A0A4Q0SYA6)
  aldehydo-D-galacturonate = keto-D-tagaturonate [RHEA:27702]
  D-glucuronate = D-fructuronate [RHEA:13049]

Pathway: pentose and glucuronate interconversion (carbohydrate metabolism) in Granulicella sibirica.
